Organism: Aegilops tauschii
Source: MapMan bin assignment (PLAZA 5.0)

Genes assigned to this bin (1):
- AET4Gv20324300

MapMan bin: Vesicle trafficking > endocytic trafficking > Retromer-mediated protein recycling > Retromer complex > component VPS26
Identifier: 22.4.2.1.3
Parent bin: Vesicle trafficking > endocytic trafficking > Retromer-mediated protein recycling > Retromer complex
